Secondary metabolism > terpenoids > carotenoid biosynthesis > xanthophylls > neoxanthin biosynthesis cofactor (NXD1)
Utricularia gibba, MapMan bin assignment (PLAZA 5.0)

Identifier: 9.1.6.2.5
Parent bin: Secondary metabolism > terpenoids > carotenoid biosynthesis > xanthophylls

Genes assigned to this bin (1):
- unitig_26.g10430
